A KEGG organism pathway
Organism: Thalassococcus sp. S3 (Prokaryotes > Bacteria > Alphaproteobacteria > Thalassococcus)
Genes are placed on KEGG's reference pathway by orthology. The organism may not use every step.

## Reaction sequence 1
(1) Nitrate <=> Nitrite. Nitrite + Acceptor + H2O <=> Nitrate + Reduced acceptor (R00798, EC 1.7.99.-). Catalysed by assimilatory nitrate reductase catalytic subunit: CFI11_02150.
(2) Nitrite => Ammonia. Ammonia + 3 NAD+ + 2 H2O <=> Nitrite + 3 NADH + 3 H+ (R00787, EC 1.7.1.4). Catalysed by nitrite reductase [NAD(P)H] small subunit: nirD (CFI11_02155); nitrite reductase [NAD(P)H] large subunit: CFI11_02160. Alternatively: Ammonia + 3 NADP+ + 2 H2O <=> Nitrite + 3 NADPH + 3 H+ (R00789, EC 1.7.1.4). Catalysed by nitrite reductase [NAD(P)H] small subunit: nirD; nitrite reductase [NAD(P)H] large subunit: CFI11_02160.

## Further reactions
* Ammonia => L-Glutamine. ATP + L-Glutamate + Ammonia <=> ADP + Orthophosphate + L-Glutamine (R00253, EC 6.3.1.2). Catalysed by glutamine synthetase: CFI11_05155, glnA (CFI11_15950), CFI11_16340, CFI11_16350, CFI11_17530.
* L-Glutamate <=> Ammonia. L-Glutamate + NAD+ + H2O <=> 2-Oxoglutarate + Ammonia + NADH + H+ (R00243, EC 1.4.1.3). Catalysed by glutamate dehydrogenase (NAD(P)+): CFI11_08260.
* L-Glutamate <=> Ammonia. L-Glutamate + NADP+ + H2O <=> 2-Oxoglutarate + Ammonia + NADPH + H+ (R00248, EC 1.4.1.13, 1.4.1.3, 1.4.1.4). Catalysed by glutamate dehydrogenase (NAD(P)+): CFI11_08260; glutamate dehydrogenase (NADP+): CFI11_22295; glutamate synthase (NADPH) large chain: CFI11_23025; glutamate synthase (NADPH) small chain: CFI11_23045.
* L-Glutamine => L-Glutamate. 2 L-Glutamate + NADP+ <=> L-Glutamine + 2-Oxoglutarate + NADPH + H+ (R00114, EC 1.4.1.13). Catalysed by glutamate synthase (NADPH) large chain: CFI11_23025; glutamate synthase (NADPH) small chain: CFI11_23045.
* CO2 => HCO3-. HCO3- + H+ <=> CO2 + H2O (R10092, EC 4.2.1.1). Catalysed by carbonic anhydrase: CFI11_01570; carbonic anhydrase: CFI11_11730.
* HCO3- + Cyanate => Carbamate. Cyanate + H+ + HCO3- <=> CO2 + Carbamate (R03546, EC 4.2.1.104). Catalysed by cyanate lyase: cynS (CFI11_15570).
* 2-Nitropropane => Nitrite. Ethylnitronate + Oxygen + Reduced FMN <=> Acetaldehyde + Nitrite + FMN + H2O (R00025, EC 1.13.12.16). Catalysed by nitronate monooxygenase: CFI11_12000.
* Nitrile => Ammonia. Nitrile + 2 H2O <=> Carboxylate + Ammonia (R00540, EC 3.5.5.1). Catalysed by nitrilase: CFI11_09625.

## Other genes on the map
* CFI11_02175: nitrate ABC transporter substrate-binding protein [K15576]
* CFI11_15590: nitrate ABC transporter substrate-binding protein [K15576]
* CFI11_02170: nitrate ABC transporter permease [K15577]
* ntrB (CFI11_15585): nitrate ABC transporter, permease protein [K15577]
* CFI11_02165: nitrate/sulfonate/bicarbonate ABC transporter ATP-binding protein [K15578; EC 7.3.2.4]
* CFI11_15580: nitrate/sulfonate/bicarbonate ABC transporter ATP-binding protein [K15578; EC 7.3.2.4]

The pathway described above: Nitrogen metabolism - Thalassococcus sp. S3
KEGG pathway thaa00910
Class: Metabolism > Energy metabolism

## Modules complete in this genome
* Assimilatory nitrate reduction, nitrate => ammonia (M00531)
